Target: Pacsin3
Organism: Mus musculus (translated from human by orthology)
Identifier: Q99JB8
Protein name: Protein kinase C and casein kinase II substrate protein 3

Regulation collected from pathway and interaction resources:
1. Binding partners, no direction known: Adam15 [DOMINO, HINT, HPRD, IntAct, SPIKE; PMID 16374509, 10531379, 17145710]; Pacsin1 [HINT, HPRD, HuRI, IntAct, Lit-BM-17; PMID 11082044, 33961781, 25416956, 31515488, 32296183]; Pacsin2 [HINT, HPRD, HuRI, IntAct, Lit-BM-17; PMID 11082044, 33961781, 35271311, 32296183, 26186194]; Pacsin3 [HINT, HuRI, Lit-BM-17; PMID 11082044]; Sos1 [HPRD, SPIKE; PMID 14679214, 17145710]; Sos2 [HPRD, SPIKE; PMID 14679214, 17145710]; Wasl [HINT, HPRD, HuRI; PMID 11082044]